Organism: Chryseobacterium taiwanense. Proteins placed by automatic annotation (unreviewed entries).

Sub-pathway: L-threonine from L-aspartate
Step 1 of 5: aspartate kinase (EC 2.7.2.4). Genes: RM51_04460 (A0A0B4DBB0), RM51_07975 (A0A0B4EAD4)
  L-aspartate + ATP = 4-phospho-L-aspartate + ADP [RHEA:23776]
Step 1 of 5: aspartate kinase (EC 2.7.2.4); homoserine dehydrogenase (EC 1.1.1.3). Genes: RM51_09165 (A0A0B4D3J1)
  L-aspartate + ATP = 4-phospho-L-aspartate + ADP [RHEA:23776]
  L-homoserine + NAD(+) = L-aspartate 4-semialdehyde + NADH + H(+) [RHEA:15757]
  L-homoserine + NADP(+) = L-aspartate 4-semialdehyde + NADPH + H(+) [RHEA:15761]
Step 2 of 5: aspartate-semialdehyde dehydrogenase (EC 1.2.1.11). Genes: asd (RM51_00385, A0A0B4DE39)
  L-aspartate 4-semialdehyde + phosphate + NADP(+) = 4-phospho-L-aspartate + NADPH + H(+) [RHEA:24284]
Step 3 of 5: homoserine dehydrogenase (EC 1.1.1.3). Genes: RM51_01350 (A0A0B4CV77)
  L-homoserine + NAD(+) = L-aspartate 4-semialdehyde + NADH + H(+) [RHEA:15757]
  L-homoserine + NADP(+) = L-aspartate 4-semialdehyde + NADPH + H(+) [RHEA:15761]
Step 4 of 5: homoserine kinase (EC 2.7.1.39). Genes: thrB (RM51_09160, A0A0B4D938)
  L-homoserine + ATP = O-phospho-L-homoserine + ADP + H(+) [RHEA:13985]
Step 5 of 5: threonine synthase (EC 4.2.3.1). Genes: RM51_09155 (A0A0B4DFR7)
  O-phospho-L-homoserine + H2O = L-threonine + phosphate [RHEA:10840]

Pathway: L-threonine biosynthesis (amino-acid biosynthesis) in Chryseobacterium taiwanense.
